A KEGG organism pathway
Organism: Yoonia vestfoldensis (Prokaryotes > Bacteria > Alphaproteobacteria > Yoonia)
Projected from a reference pathway through KEGG orthologs, so not all of it need apply to this organism.

Reactions
  5-Oxopentanoate <=> Glutarate. 5-Oxopentanoate + NAD+ + H2O <=> Glutarate + NADH + H+ (R02401, EC 1.2.1.20). Catalysed by succinate-semialdehyde dehydrogenase / glutarate-semialdehyde dehydrogenase: araE (LOKVESSMR4R_02292), davD (LOKVESSMR4R_02675), sad (LOKVESSMR4R_03256), araE (LOKVESSMR4R_03939).
  Glutaryl-CoA => Crotonoyl-CoA. Glutaryl-CoA + Electron-transferring flavoprotein <=> Crotonoyl-CoA + Reduced electron-transferring flavoprotein + CO2 (R02488, EC 1.3.8.6). Catalysed by glutaryl-CoA dehydrogenase: mmgC (LOKVESSMR4R_01153).
  Crotonoyl-CoA => (S)-3-Hydroxybutanoyl-CoA. (S)-3-Hydroxybutanoyl-CoA <=> Crotonoyl-CoA + H2O (R03026, EC 4.2.1.17). Catalysed by 3-hydroxyacyl-CoA dehydrogenase / enoyl-CoA hydratase / 3-hydroxybutyryl-CoA epimerase: fadJ (LOKVESSMR4R_00508).
  (S)-3-Hydroxybutanoyl-CoA <=> Acetoacetyl-CoA. (S)-3-Hydroxybutanoyl-CoA + NAD+ <=> Acetoacetyl-CoA + NADH + H+ (R01975, EC 1.1.1.35). Catalysed by 3-hydroxyacyl-CoA dehydrogenase / enoyl-CoA hydratase / 3-hydroxybutyryl-CoA epimerase: fadJ.
  Acetoacetyl-CoA => Acetyl-CoA. 2 Acetyl-CoA <=> CoA + Acetoacetyl-CoA (R00238, EC 2.3.1.9). Catalysed by acetyl-CoA C-acetyltransferase: thlA (LOKVESSMR4R_00300), fadA (LOKVESSMR4R_00509), bktB (LOKVESSMR4R_02347), phbA (LOKVESSMR4R_02966).
  [Dihydrolipoyllysine-residue succinyltransferase] S-glutaryldihydrolipoyllysine => Glutaryl-CoA. Glutaryl-CoA + Enzyme N6-(dihydrolipoyl)lysine <=> CoA + [Dihydrolipoyllysine-residue succinyltransferase] S-glutaryldihydrolipoyllysine (R02571, EC 2.3.1.61). Catalysed by 2-oxoglutarate dehydrogenase E2 component (dihydrolipoamide succinyltransferase): sucB (LOKVESSMR4R_02810).
  Enzyme N6-(dihydrolipoyl)lysine => Enzyme N6-(lipoyl)lysine. Enzyme N6-(dihydrolipoyl)lysine + NAD+ <=> Enzyme N6-(lipoyl)lysine + NADH + H+ (R07618, EC 1.8.1.4). Catalysed by dihydrolipoyl dehydrogenase: lpd (LOKVESSMR4R_01211), lpd3 (LOKVESSMR4R_02812).
  L-Lysine => N6-(L-1,3-Dicarboxypropyl)-L-lysine. N6-(L-1,3-Dicarboxypropyl)-L-lysine + NAD+ + H2O <=> L-Lysine + 2-Oxoglutarate + NADH + H+ (R00715, EC 1.5.1.7). Catalysed by saccharopine dehydrogenase (NAD+, L-lysine forming): ald (LOKVESSMR4R_03787).
  D-Lysine <=> 6-Amino-2-oxohexanoate. D-Lysine + 2-Oxo acid <=> 6-Amino-2-oxohexanoate + D-Amino acid (R02851, EC 2.6.1.21). Catalysed by D-alanine transaminase: dat (LOKVESSMR4R_02923).
  4-Trimethylammoniobutanal => 4-Trimethylammoniobutanoate. 4-Trimethylammoniobutanal + NAD+ + H2O <=> 4-Trimethylammoniobutanoate + NADH + H+ (R03283, EC 1.2.1.3). Catalysed by aldehyde dehydrogenase (NAD+): aldA (LOKVESSMR4R_00351), puuC (LOKVESSMR4R_03658), ald (LOKVESSMR4R_03772).

The pathway described above: Lysine degradation - Yoonia vestfoldensis
KEGG pathway lvs00310
Class: Metabolism > Amino acid metabolism
